One subsystem of EMBL GEMs Pseudooceanicola batsensis HTCC2597, a genome-scale metabolic model of Pseudooceanicola batsensis HTCC2597: 6 reactions and 5 genes.
The model file names no subsystems; reactions are grouped by the subsystem or pathway that their identifiers have in BiGG, VMH, KEGG or MetaCyc, so a group may be only a fragment of its pathway.

1. 3  nucleotidase  3  AMP, EC 3.1.3.6
   H2O + 3'-AMP => Adenosine + Phosphate  (cytosol)
   Genes: WP_009806328.1

2. 3  nucleotidase  3  UMP, EC 3.1.3.6
   H2O + 3'-UMP => Phosphate + Uridine  (cytosol)
   Genes: WP_009806328.1

3. 3  nucleotidase  3  cMP, EC 3.1.3.6
   H2O + 3'-cmp => Cytidine + Phosphate  (cytosol)
   Genes: WP_009806328.1

4. 3  nucleotidase  guanosine 3  phosphate, EC 3.1.3.6
   H2O + 3'-GMP => Guanosine + Phosphate  (cytosol)
   Genes: WP_009806328.1

5. Phosphoribosylformylglycinamidine synthase, EC 6.3.5.3
   ATP + N2-Formyl-N1-(5-phospho-D-ribosyl)glycinamide + L-Glutamine + H2O => ADP + 2-(Formamido)-N1-(5-phospho-D-ribosyl)acetamidine + L-Glutamate + 2 H+ + Phosphate  (cytosol)
   Genes: WP_009804530.1 and WP_009804760.1 and WP_009804762.1

6. Uricase, EC 1.7.3.3
   2 H2O + O2 + Urate => Allantoin + CO2 + Hydrogen peroxide  (cytosol)
   Genes: WP_009807045.1

Genes: WP_009806328.1, WP_009804530.1, WP_009804760.1, WP_009804762.1, WP_009807045.1

Subsystem: Nucleotides and nucleic acids